Lipoic acid metabolism - Drosophila miranda
KEGG pathway dmn00785
Organism: Drosophila miranda (Eukaryotes > Animals > Insects > Diptera)
Derived from the reference map by orthology, which does not show that the pathway is active here.
Class: Metabolism > Metabolism of cofactors and vitamins

Pyruvate oxidation, pyruvate => acetyl-CoA (module M00307, complete in this genome):
Step 1: Pyruvate + Thiamin diphosphate => 2-(alpha-Hydroxyethyl)thiamine diphosphate. Pyruvate + Thiamin diphosphate <=> 2-(alpha-Hydroxyethyl)thiamine diphosphate + CO2 (R00014, EC 1.2.4.1). Catalysed by pyruvate dehydrogenase E1 component subunit alpha: 108160453, Pdha (108160461), 108163681; pyruvate dehydrogenase E1 component subunit beta: Pdhb (108155650).
Step 2: 2-(alpha-Hydroxyethyl)thiamine diphosphate + Enzyme N6-(lipoyl)lysine <=> [Dihydrolipoyllysine-residue acetyltransferase] S-acetyldihydrolipoyllysine + Thiamin diphosphate (R03270, EC 1.2.4.1). Catalysed by pyruvate dehydrogenase E1 component subunit alpha: 108160453, Pdha, 108163681; pyruvate dehydrogenase E1 component subunit beta: Pdhb.
Step 3: [Dihydrolipoyllysine-residue acetyltransferase] S-acetyldihydrolipoyllysine => Acetyl-CoA + Enzyme N6-(dihydrolipoyl)lysine. Acetyl-CoA + Enzyme N6-(dihydrolipoyl)lysine <=> CoA + [Dihydrolipoyllysine-residue acetyltransferase] S-acetyldihydrolipoyllysine (R02569, EC 2.3.1.12). Catalysed by pyruvate dehydrogenase E2 component (dihydrolipoyllysine-residue acetyltransferase): muc (108163185).
- Alternative to steps 1-3: Pyruvate => Acetyl-CoA. Pyruvate + CoA + NAD+ <=> Acetyl-CoA + CO2 + NADH + H+ (R00209, EC 1.2.1.104). Catalysed by pyruvate dehydrogenase E1 component subunit alpha: 108160453, Pdha, 108163681; pyruvate dehydrogenase E1 component subunit beta: Pdhb; dihydrolipoyl dehydrogenase: 108151259; pyruvate dehydrogenase E2 component (dihydrolipoyllysine-residue acetyltransferase): muc.
Step 4: Enzyme N6-(dihydrolipoyl)lysine <=> Enzyme N6-(lipoyl)lysine. Enzyme N6-(dihydrolipoyl)lysine + NAD+ <=> Enzyme N6-(lipoyl)lysine + NADH + H+ (R07618, EC 1.8.1.4). Catalysed by dihydrolipoyl dehydrogenase: 108151259.

Glycine cleavage system (module M00621, complete in this genome):
Step 1: Glycine + Lipoylprotein <=> [Protein]-S8-aminomethyldihydrolipoyllysine + CO2 (R03425, EC 1.4.4.2). Catalysed by glycine cleavage system P protein (glycine dehydrogenase): 108156566.
Step 2: [Protein]-S8-aminomethyldihydrolipoyllysine + Tetrahydrofolate <=> Dihydrolipoylprotein + 5,10-Methylenetetrahydrofolate + Ammonia (R04125, EC 2.1.2.10). Catalysed by glycine cleavage system T protein (aminomethyltransferase): 108163974.
Step 3: Dihydrolipoylprotein <=> Lipoylprotein. Dihydrolipoylprotein + NAD+ <=> Lipoylprotein + NADH + H+ (R03815, EC 1.8.1.4). Catalysed by dihydrolipoyl dehydrogenase: 108151259.
Step 4: From the substrate of step 2: Glycine + Tetrahydrofolate => Ammonia + 5,10-Methylenetetrahydrofolate. Glycine + Tetrahydrofolate + NAD+ <=> 5,10-Methylenetetrahydrofolate + Ammonia + CO2 + NADH + H+ (R01221, EC 1.4.1.27). Catalysed by glycine cleavage system P protein (glycine dehydrogenase): 108156566; dihydrolipoyl dehydrogenase: 108151259; glycine cleavage system T protein (aminomethyltransferase): 108163974; glycine cleavage system H protein: ppl (108151680).

Lipoic acid biosynthesis, animals and bacteria, octanoyl-ACP => dihydrolipoyl-H => dihydrolipoyl-E2 (module M00883, complete in this genome):
Step 1: Octanoyl-[acp] => [Glycine cleavage system H]-N6-octanoyl-L-lysine. Octanoyl-[acp] + Glycine cleavage system H <=> [Glycine cleavage system H]-N6-octanoyl-L-lysine + Acyl-carrier protein (R12428, EC 2.3.1.181). Catalysed by lipoyl(octanoyl) transferase 2: Lipt2 (108155518).
Step 2: [Glycine cleavage system H]-N6-octanoyl-L-lysine => Dihydrolipoylprotein. [Glycine cleavage system H]-N6-octanoyl-L-lysine + [Fe-S] cluster scaffold protein carrying a [4Fe-4S]2+ cluster + 2 S-Adenosyl-L-methionine + 2 Reduced [2Fe-2S] ferredoxin + 8 H+ <=> Dihydrolipoylprotein + [Fe-S] cluster scaffold protein + 2 Hydrogen sulfide + 4 Fe2+ + 2 L-Methionine + 2 5'-Deoxyadenosine + 2 Oxidized [2Fe-2S] ferredoxin (R12424, EC 2.8.1.8). Catalysed by lipoyl synthase: Las (108151373).
Step 3: Dihydrolipoylprotein => Enzyme N6-(dihydrolipoyl)lysine. Dihydrolipoylprotein + Lipoyl-carrier protein E2 <=> Glycine cleavage system H + Enzyme N6-(dihydrolipoyl)lysine (R12432, EC 2.3.1.204). Catalysed by lipoyltransferase 1: 108159861.

Lipoic acid biosynthesis, plants and bacteria, octanoyl-ACP => dihydrolipoyl-E2/H (module M00881, partly present):
Step 1: Octanoyl-[acp] => [Lipoyl-carrier protein E2]-N6-octanoyl-L-lysine. Octanoyl-[acp] + Lipoyl-carrier protein E2 <=> [Lipoyl-carrier protein E2]-N6-octanoyl-L-lysine + Acyl-carrier protein (R12427, EC 2.3.1.181). Catalysed by lipoyltransferase 1: 108159861.
Step 2: [Lipoyl-carrier protein E2]-N6-octanoyl-L-lysine => Enzyme N6-(dihydrolipoyl)lysine. [Lipoyl-carrier protein E2]-N6-octanoyl-L-lysine + [Fe-S] cluster scaffold protein carrying a [4Fe-4S]2+ cluster + 2 S-Adenosyl-L-methionine + 2 Reduced [2Fe-2S] ferredoxin + 8 H+ <=> Enzyme N6-(dihydrolipoyl)lysine + [Fe-S] cluster scaffold protein + 2 Hydrogen sulfide + 4 Fe2+ + 2 L-Methionine + 2 5'-Deoxyadenosine + 2 Oxidized [2Fe-2S] ferredoxin (R12423, EC 2.8.1.8). Catalysed by lipoyl synthase: Las.
Step 3: From the substrate of step 1: Octanoyl-[acp] => [Glycine cleavage system H]-N6-octanoyl-L-lysine. Reaction R12428 (Lipt2), as in step 1 of module M00883.
Step 4: [Glycine cleavage system H]-N6-octanoyl-L-lysine => Dihydrolipoylprotein. Reaction R12424 (Las), as in step 2 of module M00883.

Further reactions:
- Links Enzyme N6-(dihydrolipoyl)lysine + 2-Methylpropanoyl-CoA and [Dihydrolipoyllysine-residue (2-methylpropanoyl)transferase] S-(2-methylpropanoyl)dihydrolipoyllysine. 2-Methylpropanoyl-CoA + Enzyme N6-(dihydrolipoyl)lysine <=> CoA + [Dihydrolipoyllysine-residue (2-methylpropanoyl)transferase] S-(2-methylpropanoyl)dihydrolipoyllysine (R02662, EC 2.3.1.168). Catalysed by 2-oxoisovalerate dehydrogenase E2 component (dihydrolipoyl transacylase): Dbct (108164107), 117186630.
- Links Enzyme N6-(dihydrolipoyl)lysine + (S)-2-Methylbutanoyl-CoA and [Dihydrolipoyllysine-residue (2-methylpropanoyl)transferase] S-(2-methylbutanoyl)dihydrolipoyllysine. (S)-2-Methylbutanoyl-CoA + Enzyme N6-(dihydrolipoyl)lysine <=> CoA + [Dihydrolipoyllysine-residue (2-methylpropanoyl)transferase] S-(2-methylbutanoyl)dihydrolipoyllysine (R03174, EC 2.3.1.168). Catalysed by 2-oxoisovalerate dehydrogenase E2 component (dihydrolipoyl transacylase): Dbct, 117186630.
- Links Enzyme N6-(dihydrolipoyl)lysine + 3-Methylbutanoyl-CoA and [Dihydrolipoyllysine-residue (2-methylpropanoyl)transferase] S-(3-methylbutanoyl)dihydrolipoyllysine. 3-Methylbutanoyl-CoA + Enzyme N6-(dihydrolipoyl)lysine <=> CoA + [Dihydrolipoyllysine-residue (2-methylpropanoyl)transferase] S-(3-methylbutanoyl)dihydrolipoyllysine (R04097, EC 2.3.1.168). Catalysed by 2-oxoisovalerate dehydrogenase E2 component (dihydrolipoyl transacylase): Dbct, 117186630.
- 2-Oxoglutarate + Thiamin diphosphate => 3-Carboxy-1-hydroxypropyl-ThPP. 2-Oxoglutarate + Thiamin diphosphate <=> 3-Carboxy-1-hydroxypropyl-ThPP + CO2 (R00621, EC 1.2.4.2). Catalysed by 2-oxoglutarate dehydrogenase E1 component: 108151762, Nc73EF (108152239).
- 3-Carboxy-1-hydroxypropyl-ThPP + Enzyme N6-(lipoyl)lysine <=> [Dihydrolipoyllysine-residue succinyltransferase] S-succinyldihydrolipoyllysine + Thiamin diphosphate (R03316, EC 1.2.4.2). Catalysed by 2-oxoglutarate dehydrogenase E1 component: 108151762, Nc73EF.
- Links Thiamin diphosphate + 3-Methyl-2-oxobutanoic acid and 2-Methyl-1-hydroxypropyl-ThPP. 3-Methyl-2-oxobutanoic acid + Thiamin diphosphate <=> 2-Methyl-1-hydroxypropyl-ThPP + CO2 (R07599, EC 1.2.4.4). Catalysed by 2-oxoisovalerate dehydrogenase E1 component subunit alpha: BckdhA (108155459); 2-oxoisovalerate dehydrogenase E1 component subunit beta: 117186222, BckdhB (117188899).
- Links 2-Methyl-1-hydroxypropyl-ThPP + Enzyme N6-(lipoyl)lysine and Thiamin diphosphate + [Dihydrolipoyllysine-residue (2-methylpropanoyl)transferase] S-(2-methylpropanoyl)dihydrolipoyllysine. 2-Methyl-1-hydroxypropyl-ThPP + Enzyme N6-(lipoyl)lysine <=> [Dihydrolipoyllysine-residue (2-methylpropanoyl)transferase] S-(2-methylpropanoyl)dihydrolipoyllysine + Thiamin diphosphate (R07600, EC 1.2.4.4). Catalysed by 2-oxoisovalerate dehydrogenase E1 component subunit alpha: BckdhA; 2-oxoisovalerate dehydrogenase E1 component subunit beta: 117186222, BckdhB.
- Links Thiamin diphosphate + 4-Methyl-2-oxopentanoate and 3-Methyl-1-hydroxybutyl-ThPP. 4-Methyl-2-oxopentanoate + Thiamin diphosphate <=> 3-Methyl-1-hydroxybutyl-ThPP + CO2 (R07601, EC 1.2.4.4). Catalysed by 2-oxoisovalerate dehydrogenase E1 component subunit alpha: BckdhA; 2-oxoisovalerate dehydrogenase E1 component subunit beta: 117186222, BckdhB.
- Links 3-Methyl-1-hydroxybutyl-ThPP + Enzyme N6-(lipoyl)lysine and Thiamin diphosphate + [Dihydrolipoyllysine-residue (2-methylpropanoyl)transferase] S-(3-methylbutanoyl)dihydrolipoyllysine. 3-Methyl-1-hydroxybutyl-ThPP + Enzyme N6-(lipoyl)lysine <=> [Dihydrolipoyllysine-residue (2-methylpropanoyl)transferase] S-(3-methylbutanoyl)dihydrolipoyllysine + Thiamin diphosphate (R07602, EC 1.2.4.4). Catalysed by 2-oxoisovalerate dehydrogenase E1 component subunit alpha: BckdhA; 2-oxoisovalerate dehydrogenase E1 component subunit beta: 117186222, BckdhB.
- Links Thiamin diphosphate + (S)-3-Methyl-2-oxopentanoic acid and 2-Methyl-1-hydroxybutyl-ThPP. (S)-3-Methyl-2-oxopentanoic acid + Thiamin diphosphate <=> 2-Methyl-1-hydroxybutyl-ThPP + CO2 (R07603, EC 1.2.4.4). Catalysed by 2-oxoisovalerate dehydrogenase E1 component subunit alpha: BckdhA; 2-oxoisovalerate dehydrogenase E1 component subunit beta: 117186222, BckdhB.
- Links 2-Methyl-1-hydroxybutyl-ThPP + Enzyme N6-(lipoyl)lysine and Thiamin diphosphate + [Dihydrolipoyllysine-residue (2-methylpropanoyl)transferase] S-(2-methylbutanoyl)dihydrolipoyllysine. 2-Methyl-1-hydroxybutyl-ThPP + Enzyme N6-(lipoyl)lysine <=> [Dihydrolipoyllysine-residue (2-methylpropanoyl)transferase] S-(2-methylbutanoyl)dihydrolipoyllysine + Thiamin diphosphate (R07604, EC 1.2.4.4). Catalysed by 2-oxoisovalerate dehydrogenase E1 component subunit alpha: BckdhA; 2-oxoisovalerate dehydrogenase E1 component subunit beta: 117186222, BckdhB.
- Thiamin diphosphate + 2-Oxoadipate => 4-Carboxy-1-hydroxybutyryl-ThPP. 2-Oxoadipate + Thiamin diphosphate <=> 4-Carboxy-1-hydroxybutyryl-ThPP + CO2 (R13166, EC 1.2.4.-). Catalysed by 2-oxoadipate dehydrogenase E1 component: 108154619.
- 4-Carboxy-1-hydroxybutyryl-ThPP + Enzyme N6-(lipoyl)lysine <=> [Dihydrolipoyllysine-residue succinyltransferase] S-glutaryldihydrolipoyllysine + Thiamin diphosphate (R13167, EC 1.2.4.-). Catalysed by 2-oxoadipate dehydrogenase E1 component: 108154619.
- [Dihydrolipoyllysine-residue succinyltransferase] S-glutaryldihydrolipoyllysine => Enzyme N6-(dihydrolipoyl)lysine + Glutaryl-CoA. Glutaryl-CoA + Enzyme N6-(dihydrolipoyl)lysine <=> CoA + [Dihydrolipoyllysine-residue succinyltransferase] S-glutaryldihydrolipoyllysine (R02571, EC 2.3.1.61). Catalysed by 2-oxoglutarate dehydrogenase E2 component (dihydrolipoamide succinyltransferase): 108154964.
- [Dihydrolipoyllysine-residue succinyltransferase] S-succinyldihydrolipoyllysine => Succinyl-CoA + Enzyme N6-(dihydrolipoyl)lysine. Succinyl-CoA + Enzyme N6-(dihydrolipoyl)lysine <=> CoA + [Dihydrolipoyllysine-residue succinyltransferase] S-succinyldihydrolipoyllysine (R02570, EC 2.3.1.61). Catalysed by 2-oxoglutarate dehydrogenase E2 component (dihydrolipoamide succinyltransferase): 108154964.
- Lipoyl-AMP => Enzyme N6-(lipoyl)lysine. Lipoyl-AMP + Lipoyl-carrier protein E2 <=> Enzyme N6-(lipoyl)lysine + AMP (R12450). Catalysed by lipoyltransferase 1: 108159861.

Modules complete in this genome:
- Glycine cleavage system (M00621)
- Pyruvate oxidation, pyruvate => acetyl-CoA (M00307)
- Lipoic acid biosynthesis, eukaryotes, octanoyl-ACP => dihydrolipoyl-H (M00882)
- Lipoic acid biosynthesis, animals and bacteria, octanoyl-ACP => dihydrolipoyl-H => dihydrolipoyl-E2 (M00883)
